Lysine metabolism in Chryseobacterium aquaticum KCTC 12483
Subsystem of EMBL GEMs Chryseobacterium aquaticum KCTC 12483, a genome-scale metabolic model of Chryseobacterium aquaticum KCTC 12483. It holds 16 reactions and 7 genes.
The model file names no subsystems; reactions are grouped by the subsystem or pathway that their identifiers have in BiGG, VMH, KEGG or MetaCyc, so a group may be only a fragment of its pathway.

1. Lysine oxygenase (LYSMO), EC 1.13.12.2
   L-Lysine + O2 => CO2 + H+ + H2O + 5-Aminopentanamide  (cytosol)

2. APENTAMAH, EC 3.5.1.30
   H2O + 5-Aminopentanamide => 5-Aminopentanoate + Ammonia  (cytosol)

3. 5-aminopentanoate:2-oxoglutarate aminotransferase (APTNAT), EC 2.6.1.48
   2-Oxoglutarate + 5-Aminopentanoate <=> L-Glutamate + 5-Oxopentanoate  (cytosol)

4. 2 aminoadipate transaminase (AATA), EC 2.6.1.39
   L-Glutamate + 2 Oxoadipate <=> 2-Oxoglutarate + L 2 Aminoadipate  (cytosol)

5. D Lysine2 oxoglutarate aminotransferase (DLYSOXGAT)
   2-Oxoglutarate + D-Lysine <=> D-Glutamate + 6-Amino-2-oxohexanoate  (cytosol)

6. PPD2CSPp spontaneous cyclization reaction (AOXHEXCYCL)
   6-Amino-2-oxohexanoate <=> H2O + Delta1-Piperideine-2-carboxylate  (cytosol)

7. L PipecolateNADP 2 oxidoreductase (1PPDCRc), EC 1.5.1.21
   H+ + NADPH + Delta1-Piperideine-2-carboxylate => NADP+ + L-Pipecolate  (cytosol)

8. L Pipecolateoxygen 1 6 oxidoreductase (LPCOXc), EC 1.5.3.7
   O2 + L-Pipecolate => H+ + Hydrogen peroxide + 2,3,4,5-Tetrahydropyridine-2-carboxylate  (cytosol)

9. AAPSAS (AADSACYCL), EC 1.2.1.31, 1.4.1.18
   H+ + H2O + 2,3,4,5-Tetrahydropyridine-2-carboxylate <=> L 2 Aminoadipate 6 semialdehyde  (cytosol)

10. L-aminoadipate-semialdehyde dehydrogenase (NADH) (AASAD3), EC 1.2.1.31
   H2O + NAD+ + L 2 Aminoadipate 6 semialdehyde => 2 H+ + NADH + L 2 Aminoadipate  (cytosol)
   Genes: WP_056014216.1

11. Glutarate-semialdehyde:NAD+ oxidoreductase (OXPTNDH), EC 1.2.1.20
   H2O + NAD+ + 5-Oxopentanoate => 2 H+ + NADH + Glutarate  (cytosol)
   Genes: WP_050378562.1 or WP_056013286.1

12. Glutaryl-CoA synthetase (GLCOAS), EC 6.2.1.6
   ATP + CoA + Glutarate => ADP + Phosphate + Glutaryl-CoA  (cytosol)
   Genes: WP_050379516.1

13. Glutaryl-CoA dehydrogenase (citosol) (GLUTCOADHc), EC 1.3.99.7
   FAD + H+ + Glutaryl-CoA => Crotonoyl-CoA + CO2 + FADH2  (cytosol)
   Genes: WP_056014452.1

14. Lysine racemase (LYSRC), EC 5.1.1.9
   L-Lysine <=> D-Lysine  (cytosol)

15. 2 Oxoadipatelipoamde 2 oxidoreductase decarboxylating and acceptor succinylating (OXOADLR), EC 1.2.4.2
   H+ + 2 Oxoadipate + Lipoamide => CO2 + S-Glutaryldihydrolipoamide  (cytosol)
   Genes: WP_056014752.1

16. Glutaryl CoAdihydrolipoamide S succinyltransferase (GLCOASYNT), EC 2.3.1.61
   CoA + S-Glutaryldihydrolipoamide => Dihydrolipoamide + Glutaryl-CoA  (cytosol)
   Genes: WP_056014755.1